chorismate biosynthesis I

Organism: Linum usitatissimum
Source: FlaxCyc enzyme list, placed on PMN pathways by enzyme name (computationally predicted pathway/genome database)

Identifier: ARO-PWY
Synonyms: aromatic amino acid biosynthesis; shikimate pathway
Pathway class: Chorismate Biosynthesis
Sub-pathways: chorismate biosynthesis from 3-dehydroquinate; 3-dehydroquinate biosynthesis I
Linked pathways: D-erythrose 4-phosphate -> pentose phosphate pathway (non-oxidative branch)
Evidence in the reference record: computational

Summary (from the reference record of this pathway):
Chorismate is an important intermediate that leads to the biosyntrhesis of several essential metabolites, including the aromatic amino acids L-phenylalanine, L-tyrosine and L-tryptophan, vitamins E and K, ubiquinone and certain siderophores [PMID 4200844, 2279393]. In this pathway, which is often referred to as the shikimate pathway, chorismate is synthesized from the central metabolite D-erythrose 4-phosphate. The pathway is found in prokaryotes (mostly bacteria) and several eukaryotes, including ascomycete fungi, apicomplexans, plants and algae [PMID 16963634]. The presence of the pathway in many parasites and pathogens, but not in metazoa, makes it a prime drug target [PMID 17348836]. The broad-spectrum systemic herbicide glyphosate, which is used to kill weeds (known best under the tradename Roundup) is an inhibitor of the enzyme 5-enolpyruvylshikimate-3-phosphate synthase (EC 2.5.1.19), which catalyzes a reaction in the pathway (the condensation of shikimate 3-phosphate and phosphoenolpyruvate to form 5-enolpyruvoyl-shikimate 3-phosphate). The organization and structure of the shikimate pathway enzymes varies between taxonomic groups [PMID 2824247], with a differential distribution of fused genes. In most prokaryotes the seven shikimate pathway enzymes are encoded as separate polypeptides. The plant enzymes (which are nucleus encoded, but assumed to function within the plastid) are also encoded as separate polypeptides, with the exception of AroD and AroE that have fused to a single bifunctional polypeptide. In contrast, all fungi, as well as the apicomplexan Toxoplasma gondii, possess a pentafunctional supergene which includes conserved domains homologous to the genes (in fusion order) AroB, AroA, AroL/K, AroD, and AroE [PMID 2825635, 14711585]. In Escherichia coli, the first reaction in the pathway is catalyzed by three separate enzymes, each of which is subject to feedback inhibition by one of the three amino acids that are synthesized from chorismate - L-phenylalanine, L-tyrosine and L-tryptophan. The enzyme subject to regulation by tryptophan (encoded by aroH) cannot be inhibited more than 60 percent, ensuring that sufficient enzymatic activity is present to permit synthesis of the other four metabolites synthesized from chorismate even in the presence of all three amino acids.

Reactions in order:
[3-dehydroquinate biosynthesis I]
1. phosphoenolpyruvate + D-erythrose 4-phosphate + H2O => 3-deoxy-D-arabino-heptulosonate 7-phosphate + phosphate (EC 2.5.1.54; DAHPSYN-RXN)
   enzyme: 3-deoxy-7-phosphoheptulonate synthase, encoded by LUS10000636.G, LUS10025739.G, LUS10035923.G, LUS10023152.G, LUS10011022.G, LUS10001002.G
2. 3-deoxy-D-arabino-heptulosonate 7-phosphate => 3-dehydroquinate + phosphate (EC 4.2.3.4; 3-DEHYDROQUINATE-SYNTHASE-RXN)
   enzyme: 3-dehydroquinate synthase, encoded by LUS10028429.G, LUS10041882.G
[chorismate biosynthesis from 3-dehydroquinate]
3. 3-dehydroquinate => H2O + 3-dehydroshikimate (EC 4.2.1.10; 3-DEHYDROQUINATE-DEHYDRATASE-RXN)
   enzyme: 3-dehydroquinate dehydratase, encoded by LUS10033981.G, LUS10012797.G, LUS10005928.G
4. H+ + 3-dehydroshikimate + NADPH => shikimate + NADP+ (EC 1.1.1.25; SHIKIMATE-5-DEHYDROGENASE-RXN)
   enzyme: shikimate dehydrogenase, encoded by LUS10033981.G, LUS10012797.G, LUS10001725.G, LUS10004130.G, LUS10040908.G, LUS10005928.G
5. shikimate + ATP => H+ + shikimate 3-phosphate + ADP (EC 2.7.1.71; SHIKIMATE-KINASE-RXN)
   enzyme: shikimate kinase, encoded by LUS10036626.G, LUS10035843.G
6. shikimate 3-phosphate + phosphoenolpyruvate => 5-enolpyruvoyl-shikimate 3-phosphate + phosphate (EC 2.5.1.19; 2.5.1.19-RXN)
   enzyme: 3-phosphoshikimate 1-carboxyvinyltransferase, encoded by LUS10030282.G, LUS10000788.G
7. 5-enolpyruvoyl-shikimate 3-phosphate => phosphate + chorismate (EC 4.2.3.5; CHORISMATE-SYNTHASE-RXN)
   enzyme: chorismate synthase, encoded by LUS10037189.G, LUS10036738.G

Genes (20): LUS10000636.G, LUS10025739.G, LUS10035923.G, LUS10023152.G, LUS10011022.G, LUS10001002.G, LUS10028429.G, LUS10041882.G, LUS10033981.G, LUS10012797.G, LUS10005928.G, LUS10001725.G, LUS10004130.G, LUS10040908.G, LUS10036626.G, LUS10035843.G, LUS10030282.G, LUS10000788.G, LUS10037189.G, LUS10036738.G
